Polypeptide chain elongation in Acinetobacter piscicola

Class: Protein biosynthesis. Proteins placed by automatic annotation (unreviewed entries).

Other members. Genes: efp (G0028_11655, A0A4Q4H385)
